# Mismatch repair - Tepidibacter aestuarii
KEGG pathway teb03430
Organism: Tepidibacter aestuarii (Prokaryotes > Bacteria > Clostridia > Tepidibacter)
Derived from the reference map by orthology, which does not show that the pathway is active here.
Class: Genetic Information Processing > Replication and repair

Genes:
- mutS (T8CH_1792): DNA mismatch repair recognition factor [K03555]
- mutS (T8CH_0638): Endonuclease MutS2 [K07456]
- T8CH_1467: DNA mismatch repair protein MutS2 [K07456]
- T8CH_2400: MutS domain V [K07456]
- mutL (T8CH_1793): DNA mismatch repair protein MutL [K03572]
- pcrA (T8CH_0300): ATP-dependent DNA helicase [K03657; EC 5.6.2.4]
- T8CH_0672: DNA helicase II / ATP-dependent DNA helicase PcrA [K03657; EC 5.6.2.4]
- T8CH_0914: DNA helicase [K03657; EC 5.6.2.4]
- T8CH_2040: DNA helicase [K03657; EC 5.6.2.4]
- xseA (T8CH_1086): Exodeoxyribonuclease 7 large subunit [K03601; EC 3.1.11.6]
- xseB (T8CH_1087): Exodeoxyribonuclease 7 small subunit [K03602; EC 3.1.11.6]
- T8CH_1481: single-stranded-DNA-specific exonuclease [K07462; EC 3.1.-.-]
- ssb (T8CH_3527): Single-stranded DNA-binding protein 3 [K03111]
- dnaEC (T8CH_2971): DNA polymerase III (alpha subunit), DnaE3 [K02337; EC 2.7.7.7]
- polC (T8CH_2146): DNA polymerase III (alpha subunit) [K03763; EC 2.7.7.7]
- T8CH_3502: Beta sliding clamp [K02338; EC 2.7.7.7]
- dnaX (T8CH_3454): DNA polymerase III subunit tau subunit [K02343; EC 2.7.7.7]
- T8CH_2304: DNA polymerase III subunit delta [K02340; EC 2.7.7.7]
- T8CH_3319: DNA polymerase III subunit delta' [K02341; EC 2.7.7.7]
- T8CH_1234: DNA polymerase III subunit epsilon [K02342; EC 2.7.7.7]
- ligA (T8CH_2864): DNA ligase (NAD-dependent) [K01972; EC 6.5.1.2]
